RNA processing > pre-RNA splicing > U12-type-intron-specific minor spliceosome > U11/U12 small nuclear ribonucleoprotein particle (snRNP)
Solanum lycopersicum, MapMan bin assignment (MapMan store resource 539)

Identifier: 16.1.2.2
Parent bin: RNA processing > pre-RNA splicing > U12-type-intron-specific minor spliceosome
Child terms with annotated genes: RNA processing > pre-RNA splicing > U12-type-intron-specific minor spliceosome > U11/U12 small nuclear ribonucleoprotein particle (snRNP) > protein factor (U11/U12-20K) (1); RNA processing > pre-RNA splicing > U12-type-intron-specific minor spliceosome > U11/U12 small nuclear ribonucleoprotein particle (snRNP) > protein factor (U11/U12-25K) (1); RNA processing > pre-RNA splicing > U12-type-intron-specific minor spliceosome > U11/U12 small nuclear ribonucleoprotein particle (snRNP) > RNA chaperone (U11/U12-31K) (1); RNA processing > pre-RNA splicing > U12-type-intron-specific minor spliceosome > U11/U12 small nuclear ribonucleoprotein particle (snRNP) > protein factor (U11/U12-65K) (1)

RNA processing > pre-RNA splicing > U12-type-intron-specific minor spliceosome > U11/U12 small nuclear ribonucleoprotein particle (snRNP) > protein factor (U11/U12-20K) (1):
LOC101259582

RNA processing > pre-RNA splicing > U12-type-intron-specific minor spliceosome > U11/U12 small nuclear ribonucleoprotein particle (snRNP) > protein factor (U11/U12-25K) (1):
- LOC101252038 (U11/U12 small nuclear ribonucleoprotein 25 kDa protein)

RNA processing > pre-RNA splicing > U12-type-intron-specific minor spliceosome > U11/U12 small nuclear ribonucleoprotein particle (snRNP) > RNA chaperone (U11/U12-31K) (1):
LOC101266891

RNA processing > pre-RNA splicing > U12-type-intron-specific minor spliceosome > U11/U12 small nuclear ribonucleoprotein particle (snRNP) > protein factor (U11/U12-65K) (1):
- Solyc01g110820
